# Glutathione metabolism - Magallana gigas (Pacific oyster)
KEGG pathway crg00480
Organism: Magallana gigas (Pacific oyster) (Eukaryotes > Animals > other Protostomes > Mollusks)
Derived from the reference map by orthology, which does not show that the pathway is active here.
Class: Metabolism > Metabolism of other amino acids

[Glutathione biosynthesis, glutamate => glutathione (module M00118, complete in this genome)]
(1) L-Glutamate => gamma-L-Glutamyl-L-cysteine. ATP + L-Glutamate + L-Cysteine <=> ADP + Orthophosphate + gamma-L-Glutamyl-L-cysteine (R00894, EC 6.3.2.2). Catalysed by glutamate---cysteine ligase catalytic subunit: 105337379; glutamate---cysteine ligase regulatory subunit: 105336623.
(2) gamma-L-Glutamyl-L-cysteine => Glutathione. ATP + gamma-L-Glutamyl-L-cysteine + Glycine <=> ADP + Orthophosphate + Glutathione (R00497, EC 6.3.2.3). Catalysed by glutathione synthase: 105329585.

[Further reactions]
- gamma-L-Glutamyl-L-cysteine => L-Cysteine + 5-Oxoproline. gamma-L-Glutamyl-L-cysteine <=> 5-Oxoproline + L-Cysteine (R02743, EC 4.3.2.9). Catalysed by gamma-glutamylcyclotransferase: 105327160.
- 5-Oxoproline => L-Glutamate. ATP + 5-Oxoproline + 2 H2O <=> ADP + Orthophosphate + L-Glutamate (R00251, EC 3.5.2.9). Catalysed by 5-oxoprolinase (ATP-hydrolysing): 105339426.
- NADPH + Glutathione disulfide => NADP+ + Glutathione. 2 Glutathione + NADP+ <=> Glutathione disulfide + NADPH + H+ (R00115, EC 1.8.1.7). Catalysed by glutathione reductase (NADPH): 105344580.
- Glutathione => Glutathione disulfide. Hydrogen peroxide + 2 Glutathione <=> Glutathione disulfide + 2 H2O (R00274, EC 1.11.1.9). Catalysed by glutathione peroxidase: 105320326, 105324859, 105328610, 105329785, 105343191, 105345880.
- Glutathione => Cys-Gly + L-Glutamate. Glutathione + H2O <=> Cys-Gly + L-Glutamate (R00494, EC 3.4.19.13). Catalysed by gamma-glutamyltranspeptidase / glutathione hydrolase: 105331781, 105337558; gamma-glutamyltranspeptidase / glutathione hydrolase / leukotriene-C4 hydrolase: 105323213, 105330852, 105338704, 105346832, 117686339, 117686340, 117692476, 117692477.
- Cys-Gly => Glycine + L-Cysteine. Cys-Gly + H2O <=> L-Cysteine + Glycine (R00899, EC 3.4.11.1, 3.4.11.2). Catalysed by leucyl aminopeptidase: 105330108; aminopeptidase N: 105325301, 105330954, 105331333; cytosol aminopeptidase: 105342304.
- Glutathione + L-Amino acid => (5-L-Glutamyl)-L-amino acid + Cys-Gly. Glutathione + L-Amino acid <=> Cys-Gly + (5-L-Glutamyl)-L-amino acid (R01262, EC 2.3.2.2). Catalysed by gamma-glutamyltranspeptidase / glutathione hydrolase: 105331781, 105337558; gamma-glutamyltranspeptidase / glutathione hydrolase / leukotriene-C4 hydrolase: 105323213, 105330852, 105338704, 105346832, 117686339, 117686340, 117692476, 117692477.
- (5-L-Glutamyl)-L-amino acid <=> 5-Oxoproline + L-Amino acid (R03749, EC 4.3.2.9). Catalysed by gamma-glutamylcyclotransferase: 105327160.
- Glutathione => Glutathione disulfide. Insulin + 2 Glutathione <=> Reduced insulin + Glutathione disulfide (R02824, EC 1.8.4.2). Catalysed by protein-disulfide reductase (glutathione): 105343685.
- Glutathione => Glutathione disulfide. Lipid hydroperoxide + 2 Glutathione <=> Lipid + Glutathione disulfide + 2 H2O (R03167, EC 1.11.1.12). Catalysed by phospholipid-hydroperoxide glutathione peroxidase: 105330305.
- RX + Glutathione => R-S-Glutathione. RX + Glutathione <=> Halide + R-S-Glutathione (R03522, EC 2.5.1.18). Catalysed by glutathione S-transferase: 105318451, 105318598, 105321029, 105321515, 105321516, 105323273, 105323777, 105323979, 105329720, 105330333, 105330981, 105331625, 105333880, 105333884, 105333994, 105334487, 105337533, 105337535, 105338129, 105338130, 105338317, 105342120, 105343939, 105343940, 105346568, 105346569, 117682167; prostaglandin-H2 D-isomerase / glutathione transferase: 105318889, 105320554, 105334338, 105340488, 117682165, 117692981; glutathione S-transferase kappa 1: 105325336; glutathione S-transferase P: 105320049, 105323725.
- R-S-Glutathione => R-S-Cysteinylglycine + L-Glutamate. R-S-Glutathione + H2O <=> R-S-Cysteinylglycine + L-Glutamate (R03916, EC 2.3.2.2). Catalysed by gamma-glutamyltranspeptidase / glutathione hydrolase: 105331781, 105337558; gamma-glutamyltranspeptidase / glutathione hydrolase / leukotriene-C4 hydrolase: 105323213, 105330852, 105338704, 105346832, 117686339, 117686340, 117692476, 117692477.
- R-S-Cysteinylglycine => S-Substituted L-cysteine + Glycine. R-S-Cysteinylglycine + H2O <=> S-Substituted L-cysteine + Glycine (R04951, EC 3.4.11.1, 3.4.11.2). Catalysed by leucyl aminopeptidase: 105330108; aminopeptidase N: 105325301, 105330954, 105331333; cytosol aminopeptidase: 105342304.
- Glutathione => Glutathione disulfide. Protein dithiol + Glutathione disulfide <=> Protein disulfide + 2 Glutathione (R03915, EC 1.8.4.2). Catalysed by protein-disulfide reductase (glutathione): 105343685.
- Glutathione <=> Cys-Gly + 5-Oxoproline (R11861, EC 4.3.2.7). Catalysed by glutathione-specific gamma-glutamylcyclotransferase: 105321189, 105331722.
- Glutathione => Glutathione disulfide. 2 Glutathione + ROOH <=> Glutathione disulfide + H2O + ROH (R12578, EC 1.11.1.27). Catalysed by peroxiredoxin 6: 105343429.
- Tryparedoxin => Tryparedoxin disulfide. 2'-Deoxyribonucleoside diphosphate + Tryparedoxin disulfide + H2O <=> Ribonucleoside diphosphate + Tryparedoxin (R08363, EC 1.17.4.1). Catalysed by ribonucleoside-diphosphate reductase subunit M1: 105348744; ribonucleoside-diphosphate reductase subunit M2: 105336299.
- Trypanothione => Trypanothione disulfide. 2'-Deoxyribonucleoside diphosphate + Trypanothione disulfide + H2O <=> Ribonucleoside diphosphate + Trypanothione (R08364, EC 1.17.4.1). Catalysed by ribonucleoside-diphosphate reductase subunit M1: 105348744; ribonucleoside-diphosphate reductase subunit M2: 105336299.
- NADP+ => NADPH. Isocitrate + NADP+ <=> 2-Oxoglutarate + CO2 + NADPH + H+ (R00267, EC 1.1.1.42). Catalysed by isocitrate dehydrogenase: 105330227, 105343391.
- NADP+ => NADPH. 6-Phospho-D-gluconate + NADP+ <=> D-Ribulose 5-phosphate + CO2 + NADPH + H+ (R01528, EC 1.1.1.44). Catalysed by 6-phosphogluconate dehydrogenase: 105345317.
- NADP+ => NADPH. beta-D-Glucose 6-phosphate + NADP+ <=> D-Glucono-1,5-lactone 6-phosphate + NADPH + H+ (R02736, EC 1.1.1.363, 1.1.1.49). Catalysed by glucose-6-phosphate 1-dehydrogenase: G6pd (105317286).
- L-Ornithine => Putrescine. L-Ornithine <=> Putrescine + CO2 (R00670, EC 4.1.1.17). Catalysed by ornithine decarboxylase: 105318614.
- Putrescine => Spermidine. S-Adenosylmethioninamine + Putrescine <=> 5'-Methylthioadenosine + Spermidine (R01920, EC 2.5.1.16). Catalysed by spermidine synthase: 105330110, 105346998, 117685081.
- Cadaverine => Aminopropylcadaverine. S-Adenosylmethioninamine + Cadaverine <=> 5'-Methylthioadenosine + Aminopropylcadaverine (R08359, EC 2.5.1.16). Catalysed by spermidine synthase: 105330110, 105346998, 117685081.

[Modules complete in this genome]
- Glutathione biosynthesis, glutamate => glutathione (M00118)
